# Apoptosis - multiple species - Temnothorax americanus
KEGG pathway tame04215
Organism: Temnothorax americanus (Eukaryotes > Animals > Insects > Hymenoptera)
Genes are placed on KEGG's reference pathway by orthology. The organism may not use every step.
Only part of this genome's gene assignments is listed here.
Class: Cellular Processes > Cell growth and death

Apoptosis is an evolutionarily conserved process used by multicellular organisms to developmentally regulate cell number or to eliminate cells that are potentially detrimental to the organism. The major players are caspases, caspase inhibitors, members of the Bcl-2 family of pro- and anti-apoptotic proteins and adaptors of the Ced-4/APAF-1 type. Mammals, by comparison with Caenorhabditis and Drosophila, exhibit highly complex extrinsic and intrinsic pathways for apoptosis induction. However, recent analyses of whole genome sequences from cnidarians (e.g. Hydra) suggest that the caspase and Bcl-2 families were already highly complex in cnidarians and that Caenorhabditis and Drosophila lost many of the genes involved in apoptosis.

Interactions and regulation (reference wiring, genes placed by orthology):
* Fadd activates Dredd.
* Htra2 inhibits Diap2.
* Septin4 inhibits Diap2.
* Cytc/143907844 [CYC] activates 143906135 [APAF1].
* Wgn indirectly activates Bsk.
* Bsk indirectly activates 143906135 [APAF1].
* 143906135 [APAF1] activates Dronc.

Genes:
* 143906135: apoptotic protease-activating factor [K02084]
* Fadd (143907244): FAS-associated death domain protein [K02373]
* Dredd (143903231): caspase 8 [K04398; EC 3.4.22.61]
* Bsk (143903779): mitogen-activated protein kinase 8/9/10 (c-Jun N-terminal kinase) [K04440; EC 2.7.11.24]
* Atg6 (143901494): beclin [K08334]
* Htra2 (143903413): HtrA serine peptidase 2 [K08669; EC 3.4.21.108]
* Cytc (143905623): cytochrome c [K08738]
* 143907844: cytochrome c [K08738]
* Bruce (143906392): baculoviral IAP repeat-containing protein 6 (apollon) [K10586; EC 2.3.2.23]
* Diap2 (143894287): baculoviral IAP repeat-containing protein 2/3 [K16060]
* Wgn (143900487): wengen [K16679]
* Septin4 (143907496): septin 4 [K16943]
* Dronc (143894550): caspase Dronc [K20009; EC 3.4.22.-]
